Phospholipid metabolism in Helicobacter valdiviensis

Class: Lipid metabolism. Proteins placed by automatic annotation (unreviewed entries).

Member: acyl phosphate:glycerol-3-phosphate acyltransferase (EC 2.3.1.275). Genes: plsY (B6S12_02740, A0A2W6MVY9)
  an acyl phosphate + sn-glycerol 3-phosphate = a 1-acyl-sn-glycero-3-phosphate + phosphate [RHEA:34075]
Member: phosphate acyltransferase (EC 2.3.1.274). Genes: plsX (B6S12_08185, A0A2W6MWJ4)
  a fatty acyl-[ACP] + phosphate = an acyl phosphate + holo-[ACP] [RHEA:42292]
